# Cell wall organisation > pectin > homogalacturonan > modification and degradation

Organism: Quercus lobata
Source: MapMan bin assignment (PLAZA 5.0)

Cell wall organisation > pectin > homogalacturonan > modification and degradation > pectin methylesterase (84):
LOC115970484, QL06p024397, QL04p039920, LOC115982945, LOC115972171, QL06p029442, LOC115959276, LOC115983774, LOC115959469, LOC115987120, LOC115981547, QL04p039806, QL11p044663, QL03p037670, QL93p0272_0013, LOC115959431, QL05p001209, PME44, QL11p003371, LOC115992801, QL07p000569, QL08p004826, QL06p029429, QL06p029408, LOC115961017,
QL09p019421, LOC115952643, LOC115987160, LOC115995138, LOC115969366, LOC115992710, LOC115980486, QL10p007462, LOC115980378, LOC115980506, LOC115970916, LOC115991790, LOC115991793, LOC115953790, LOC115968510, QL04p039586, QL10p044121, LOC115950873, QL06p029355, PMEPCRA, LOC115971068, LOC115979113, LOC115994241, LOC115951775, LOC115964019,
QL04p023686, PME5, QL06p037943, LOC115994198, QL06p029398, QL93p0170_0084, QL04p039778, LOC115991746, LOC115970798, LOC115958904, QL06p029417, QL03p014114, LOC115969132, QL04p039684, LOC115971325, LOC115973108, QL06p001707, QL04p039098, LOC115968067, QL04p050866, LOC115982225, LOC115983481, PME31, LOC115981896, LOC115950833,
QL04p005630, LOC115966954, QL12p019309, LOC115950386, QL12p019266, LOC115975623, QL04p005676, LOC115971324, LOC115987022

Cell wall organisation > pectin > homogalacturonan > modification and degradation > pectin methylesterase inhibitor (3):
LOC115949860 LOC115949861 LOC115984490

Identifier: 21.3.1.2
Parent bin: Cell wall organisation > pectin > homogalacturonan
Child terms with annotated genes: Cell wall organisation > pectin > homogalacturonan > modification and degradation > pectin methylesterase (84); Cell wall organisation > pectin > homogalacturonan > modification and degradation > pectin methylesterase inhibitor (3)
